MapMan bin: Cell cycle organisation > organelle division > plastid division > FtsZ ring placement > assembly factor (MinE)
Species: Punica granatum
Database: MapMan bin assignment (PLAZA 5.0)
Identifier: 13.6.1.2.3
Parent bin: Cell cycle organisation > organelle division > plastid division > FtsZ ring placement

Genes assigned to this bin (1):
- PGR102G3210
